Pathway: Ubiquinone and other terpenoid-quinone biosynthesis - Pseudolactococcus carnosus
KEGG pathway lcar00130
Organism: Pseudolactococcus carnosus (Prokaryotes > Bacteria > Bacilli > Pseudolactococcus)
Genes are placed on KEGG's reference pathway by orthology. The organism may not use every step.
Class: Metabolism > Metabolism of cofactors and vitamins

Reactions
- Phylloquinone => Phylloquinol. Phylloquinone + NADH + H+ <=> Phylloquinol + NAD+ (R03816, EC 1.6.5.2). Catalysed by NAD(P)H dehydrogenase (quinone): BHS00_01200.
- Menaquinone => Menaquinol. Menaquinone + H+ + NADH <=> Menaquinol + NAD+ (R02964, EC 1.6.5.2). Catalysed by NAD(P)H dehydrogenase (quinone): BHS00_01200.
